Primary root development

Organism: Vitis vinifera
Source: Plant Reactome R-VVN-9030654; GO: primary root development (GO:0080022)

Inferred computationally, by protein orthology, from the curated rice pathway; names of forms and residue numbers follow that pathway's proteins.

Parent pathway: Root structure development

Steps (the source gives no order):

(1) Expression of CINV1
Outputs: Vitvi18g01682
Takes place in: cytosol

(2) Expression of DGL1
Outputs: Homologues of DGL1
Takes place in: nucleoplasm
Where:
  Homologues of DGL1 = any of Vitvi03g00368, Vitvi04g01231

(3) Expression of GATB
Outputs: Vitvi05g01990
Takes place in: mitochondrial matrix

(4) Expression of GLU3
Outputs: Homologues of GLU3
Takes place in: plasma membrane
Where:
  Homologues of GLU3 = any of Vitvi00g04866, Vitvi07g02990

(5) Expression of GNA1
Outputs: Vitvi08g01460
Takes place in: cytosol

(6) Expression of MOGS
Outputs: Vitvi01g01618
Takes place in: endoplasmic reticulum membrane

(7) Expression of SPR1
Outputs: Vitvi05g01488
Takes place in: mitochondrion

(8) Expression of TOP1
Outputs: Homologues of TOP1
Takes place in: nucleoplasm
Where:
  Homologues of TOP1 = any of Vitvi19g01624, Vitvi12g00353

(9) Expression of ORC3
Outputs: Vitvi16g04016
Takes place in: nucleoplasm

(10) Proteosomal degradation of IAA13
Inputs: Homologues of OsIAA11
Takes place in: nucleoplasm
Where:
  Homologues of OsIAA11 = any of Vitvi05g00630, Vitvi14g00484, Vitvi07g00042

(11) Expression of LBD1-8
Outputs: Homologues of LBD1-8
Takes place in: nucleoplasm
Where:
  Homologues of LBD1-8 = any of Vitvi13g00144, Vitvi06g00772

Members (17): Vitvi00g04866, Vitvi01g01618, Vitvi03g00368, Vitvi04g01231, Vitvi05g00630, Vitvi05g01488, Vitvi05g01990, Vitvi06g00772, Vitvi07g00042, Vitvi07g02990, Vitvi08g01460, Vitvi12g00353, Vitvi13g00144, Vitvi14g00484, Vitvi16g04016, Vitvi18g01682, Vitvi19g01624